EMBL GEMs Acinetobacter tandoii DSM 14970 CIP 107469: Transport, Inner Membrane (part 1 of 2)
Organism: Acinetobacter tandoii DSM 14970 CIP 107469
177 reactions and 84 genes.
The model file names no subsystems; reactions are grouped by the subsystem or pathway that their identifiers have in BiGG, VMH, KEGG or MetaCyc, so a group may be only a fragment of its pathway.

reaction | equation | compartment | EC | gene rule | PMID
2-Acyl-sn-glycero-3-phosphoethanolamine (n-C12:0) transporter via facilitated diffusion (periplasm) | 2-Acyl-sn-glycero-3-phosphoethanolamine (n-C12:0) [periplasm] => 2-Acyl-sn-glycero-3-phosphoethanolamine (n-C12:0) [cytosol] | several | - | - | -
2-Acyl-sn-glycero-3-phosphoethanolamine (n-C14:0) transporter via facilitated diffusion (periplasm) | 2-Acyl-sn-glycero-3-phosphoethanolamine (n-C14:0) [periplasm] => 2-Acyl-sn-glycero-3-phosphoethanolamine (n-C14:0) [cytosol] | several | - | - | -
2-Acyl-sn-glycero-3-phosphoethanolamine (n-C14:1) transporter via facilitated diffusion (periplasm) | 2-Acyl-sn-glycero-3-phosphoethanolamine (n-C14:1) [periplasm] => 2-Acyl-sn-glycero-3-phosphoethanolamine (n-C14:1) [cytosol] | several | - | - | -
2-Acyl-sn-glycero-3-phosphoethanolamine (n-C16:0) transporter via facilitated diffusion (periplasm) | 2-Acyl-sn-glycero-3-phosphoethanolamine (n-C16:0) [periplasm] => 2-Acyl-sn-glycero-3-phosphoethanolamine (n-C16:0) [cytosol] | several | - | - | -
2-Acyl-sn-glycero-3-phosphoethanolamine (n-C16:1) transporter via facilitated diffusion (periplasm) | 2-Acyl-sn-glycero-3-phosphoethanolamine (n-C16:1) [periplasm] => 2-Acyl-sn-glycero-3-phosphoethanolamine (n-C16:1) [cytosol] | several | - | - | -
2-Acyl-sn-glycero-3-phosphoethanolamine (n-C18:0) transporter via facilitated diffusion (periplasm) | 2-Acyl-sn-glycero-3-phosphoethanolamine (n-C18:0) [periplasm] => 2-Acyl-sn-glycero-3-phosphoethanolamine (n-C18:0) [cytosol] | several | - | - | -
2-Acyl-sn-glycero-3-phosphoethanolamine (n-C18:1) transporter via facilitated diffusion (periplasm) | 2-Acyl-sn-glycero-3-phosphoethanolamine (n-C18:1) [periplasm] => 2-Acyl-sn-glycero-3-phosphoethanolamine (n-C18:1) [cytosol] | several | - | - | -
2-Acyl-sn-glycero-3-phosphoglycerol (n-C12:0) transporter via facilitated diffusion (periplasm) | 2-Acyl-sn-glycero-3-phosphoglycerol (n-C12:0) [periplasm] => 2-Acyl-sn-glycero-3-phosphoglycerol (n-C12:0) [cytosol] | several | - | - | -
2-Acyl-sn-glycero-3-phosphoglycerol (n-C14:0) transporter via facilitated diffusion (periplasm) | 2-Acyl-sn-glycero-3-phosphoglycerol (n-C14:0) [periplasm] => 2-Acyl-sn-glycero-3-phosphoglycerol (n-C14:0) [cytosol] | several | - | - | -
2-Acyl-sn-glycero-3-phosphoglycerol (n-C14:1) transporter via facilitated diffusion (periplasm) | 2-Acyl-sn-glycero-3-phosphoglycerol (n-C14:1) [periplasm] => 2-Acyl-sn-glycero-3-phosphoglycerol (n-C14:1) [cytosol] | several | - | - | -
2-Acyl-sn-glycero-3-phosphoglycerol (n-C16:0) transporter via facilitated diffusion (periplasm) | 2-Acyl-sn-glycero-3-phosphoglycerol (n-C16:0) [periplasm] => 2-Acyl-sn-glycero-3-phosphoglycerol (n-C16:0) [cytosol] | several | - | - | -
2-Acyl-sn-glycero-3-phosphoglycerol (n-C16:1) transporter via facilitated diffusion (periplasm) | 2-Acyl-sn-glycero-3-phosphoglycerol (n-C16:1) [periplasm] => 2-Acyl-sn-glycero-3-phosphoglycerol (n-C16:1) [cytosol] | several | - | - | -
2-Acyl-sn-glycero-3-phosphoglycerol (n-C18:0) transporter via facilitated diffusion (periplasm) | 2-Acyl-sn-glycero-3-phosphoglycerol (n-C18:0) [periplasm] => 2-Acyl-sn-glycero-3-phosphoglycerol (n-C18:0) [cytosol] | several | - | - | -
2-Acyl-sn-glycero-3-phosphoglycerol (n-C18:1) transporter via facilitated diffusion (periplasm) | 2-Acyl-sn-glycero-3-phosphoglycerol (n-C18:1) [periplasm] => 2-Acyl-sn-glycero-3-phosphoglycerol (n-C18:1) [cytosol] | several | - | - | -
2DHGLCNkt tpp | H+ [periplasm] + 2-Dehydro-D-gluconate [periplasm] => H+ [cytosol] + 2-Dehydro-D-gluconate [cytosol] | several | - | - | -
3,4DHBZ1t LPAREN pp RPAREN | H+ [periplasm] + 3,4-Dihydroxybenzoate [periplasm] <=> H+ [cytosol] + 3,4-Dihydroxybenzoate [cytosol] | several | - | WP_016167601.1 | -
DHCINM transport via diffusion   periplasm | 3,4-Dihydroxy-trans-cinnamate [periplasm] <=> 3,4-Dihydroxy-trans-cinnamate [cytosol] | several | - | - | -
4 hydroxyphenylacetate transport in via proton symport periplasm | H+ [periplasm] + 4-Hydroxyphenylacetate [periplasm] => H+ [cytosol] + 4-Hydroxyphenylacetate [cytosol] | several | - | WP_016166184.1 or WP_016166540.1 | -
Acetate reversible transport via proton symport (periplasm) | Acetate [periplasm] + H+ [periplasm] <=> Acetate [cytosol] + H+ [cytosol] | several | - | F4W09_RS03990 [WP_016167474_1] | -
Na+/Acetate symport (periplasm) | Acetate [periplasm] + Sodium [periplasm] <=> Acetate [cytosol] + Sodium [cytosol] | several | - | WP_016168809.1 | -
Adenine transport via proton symport (reversible) (periplasm) | Adenine [periplasm] + H+ [periplasm] <=> Adenine [cytosol] + H+ [cytosol] | several | - | WP_016165370.1 or WP_016166588.1 | -
2-oxoglutarate reversible transport via symport (periplasm) | 2-Oxoglutarate [periplasm] + H+ [periplasm] <=> 2-Oxoglutarate [cytosol] + H+ [cytosol] | several | - | WP_016166969.1 or WP_026440854.1 | -
D-alanyl-D-alanine (DalaDala) transport via ABC system (periplasm) | ATP [cytosol] + H2O [cytosol] + D-Alanyl-D-alanine [periplasm] => ADP [cytosol] + D-Alanyl-D-alanine [cytosol] + H+ [cytosol] + Phosphate [cytosol] | several | - | - | -
L-alanine transport in via proton symport (periplasm) | L-Alanine [periplasm] + H+ [periplasm] => L-Alanine [cytosol] + H+ [cytosol] | several | - | F4W09_RS04790 [WP_016165906_1] | -
L-asparagine reversible transport via proton symport (periplasm) | L-Asparagine [periplasm] + H+ [periplasm] <=> L-Asparagine [cytosol] + H+ [cytosol] | several | - | - | -
Arsenite transporter via sodium antiport (periplasm) | Arsenite [cytosol] + Sodium [periplasm] => Sodium [cytosol] + Arsenite [periplasm] | several | - | arsB [WP_016166937_1] | -
L-aspartate transport via ABC system (periplasm) | ATP [cytosol] + H2O [cytosol] + L-Aspartate [periplasm] => ADP [cytosol] + L-Aspartate [cytosol] + H+ [cytosol] + Phosphate [cytosol] | several | 3.6.3.21 | WP_016165750.1 and F4W09_RS05605 [WP_016165751_1] and F4W09_RS05600 [WP_016165752_1] and F4W09_RS05595 [WP_016165753_1] | -
Aspartate transport via proton symport (2 H) (periplasm) | L-Aspartate [periplasm] + 2 H+ [periplasm] => L-Aspartate [cytosol] + 2 H+ [cytosol] | several | - | F4W09_RS03990 [WP_016167474_1] | -
L-aspartate transport in via proton symport (periplasm) | L-Aspartate [periplasm] + H+ [periplasm] => L-Aspartate [cytosol] + H+ [cytosol] | several | - | gltP [WP_016165920_1] | -
Beta-alanine transport in via proton symport (periplasm) | Beta-Alanine [periplasm] + H+ [periplasm] => Beta-Alanine [cytosol] + H+ [cytosol] | several | - | F4W09_RS04790 [WP_016165906_1] | -
Butanesulfonate transport via ABC system (periplasm) | ATP [cytosol] + H2O [cytosol] + Butanesulfonate [periplasm] => ADP [cytosol] + Butanesulfonate [cytosol] + H+ [cytosol] + Phosphate [cytosol] | several | - | WP_016165703.1 and WP_016165705.1 and WP_016165706.1 | -
Benzoate transport in via proton symport (periplasm) | H+ [periplasm] + Benzoate [periplasm] => H+ [cytosol] + Benzoate [cytosol] | several | - | F4W09_RS03990 [WP_016167474_1] or F4W09_RS13590 [WP_016168535_1] | -
Calcium transport via ABC system (periplasm) | ATP [cytosol] + H2O [cytosol] + Calcium [periplasm] => ADP [cytosol] + Calcium [cytosol] + H+ [cytosol] + Phosphate [cytosol] | several | 3.6.3.8 | - | -
Choline transport via proton symport (periplasm) | Choline [periplasm] + H+ [periplasm] => Choline [cytosol] + H+ [cytosol] | several | - | WP_016167564.1 | -
CITt kt | Citrate [periplasm] + H+ [periplasm] => Citrate [cytosol] + H+ [cytosol] | several | - | WP_016166969.1 | -
CO2 transporter via diffusion (periplasm) | CO2 [periplasm] <=> CO2 [cytosol] | several | - | none (spontaneous) | -
Conyferyl alcohol transport via diffusion   periplasm | Coniferol [periplasm] <=> Coniferol [cytosol] | several | - | - | -
P-cresol transport out via proton antiport (periplasm) | P-Cresol [cytosol] + H+ [periplasm] => H+ [cytosol] + P-Cresol [periplasm] | several | - | - | -
L-carnitine outward transport (H+ antiport) | L-Carnitine [periplasm] + H+ [periplasm] <=> L-Carnitine [cytosol] + H+ [cytosol] | several | - | WP_016165517.1 | -
Chromate transport via ABC system (periplasm) | ATP [cytosol] + H2O [cytosol] + Chromate [periplasm] => ADP [cytosol] + H+ [cytosol] + Phosphate [cytosol] + Chromate [cytosol] | several | - | cysT [WP_016166852_1] and WP_016166853.1 and F4W09_RS01380 [WP_016166854_1] and WP_016168718.1 | -
Crotonobetaine transport via ABC system (periplasm) | ATP [cytosol] + H2O [cytosol] + Crotonobetaine [periplasm] => ADP [cytosol] + Crotonobetaine [cytosol] + H+ [cytosol] + Phosphate [cytosol] | several | - | - | -
Cronobetaine outward transport (H+ antiport) | Crotonobetaine [periplasm] + H+ [periplasm] <=> Crotonobetaine [cytosol] + H+ [cytosol] | several | - | WP_016165517.1 | -
D-alanine transport in via proton symport (periplasm) | D-Alanine [periplasm] + H+ [periplasm] => D-Alanine [cytosol] + H+ [cytosol] | several | - | F4W09_RS04790 [WP_016165906_1] | -
D-lactate transport via proton symport (periplasm) | H+ [periplasm] + D-Lactate [periplasm] <=> H+ [cytosol] + D-Lactate [cytosol] | several | - | WP_026440861.1 | -
D-serine transport in via proton symport (periplasm) | H+ [periplasm] + D-Serine [periplasm] => H+ [cytosol] + D-Serine [cytosol] | several | - | F4W09_RS04790 [WP_016165906_1] | -
Ethanesulfonate transport via ABC system (periplasm) | ATP [cytosol] + H2O [cytosol] + Ethanesulfonate [periplasm] => ADP [cytosol] + Ethanesulfonate [cytosol] + H+ [cytosol] + Phosphate [cytosol] | several | - | (WP_016165702.1 and WP_016165705.1 and WP_016165706.1) or (WP_016165703.1 and WP_016165705.1 and WP_016165706.1) | -
Ethanol reversible transport via diffusion (periplasm) | Ethanol [periplasm] <=> Ethanol [cytosol] | several | - | none (spontaneous) | -
Fatty-acid--CoA ligase (isobutanoate transport via vectoral Co-A coupling) | ATP [cytosol] + CoA [cytosol] + H+ [periplasm] + Isobutyrate [periplasm] => AMP [cytosol] + H+ [cytosol] + Diphosphate [cytosol] + Isobutyryl-CoA [cytosol] | several | - | WP_016167969.1 | -
Fatty-acid--CoA ligase (butanoate transport via vectoral Co-A coupling) | ATP [cytosol] + CoA [cytosol] + Butyrate (n-C4:0) [periplasm] + H+ [periplasm] => AMP [cytosol] + Butanoyl-CoA [cytosol] + H+ [cytosol] + Diphosphate [cytosol] | several | - | WP_016167969.1 | -
Fatty-acid--CoA ligase (isovalerate transport via vectoral Co-A coupling) | ATP [cytosol] + CoA [cytosol] + H+ [periplasm] + 3-Methylbutanoic acid [periplasm] => AMP [cytosol] + H+ [cytosol] + Diphosphate [cytosol] + Isovaleryl-CoA [cytosol] | several | - | WP_016167969.1 | -
Iron (III) transport via ABC system (GTP) (periplasm) | GTP [cytosol] + H2O [cytosol] + Fe3+ [periplasm] => Fe3+ [cytosol] + GDP [cytosol] + H+ [cytosol] + Phosphate [cytosol] | several | - | era [WP_016166838_1] | -
Fumarate transport via proton symport (2 H) (periplasm) | Fumarate [periplasm] + 2 H+ [periplasm] => Fumarate [cytosol] + 2 H+ [cytosol] | several | - | F4W09_RS03990 [WP_016167474_1] | -
Sn-glycerol-3-phosphoethanolamine transport via ABC system (periplasm) | ATP [cytosol] + H2O [cytosol] + Sn-Glycero-3-phosphoethanolamine [periplasm] => ADP [cytosol] + Sn-Glycero-3-phosphoethanolamine [cytosol] + H+ [cytosol] + Phosphate [cytosol] | several | - | - | -
Sn-glycerol-3-phosphoglycerol transport via ABC system (periplasm) | ATP [cytosol] + H2O [cytosol] + Glycerophosphoglycerol [periplasm] => ADP [cytosol] + Glycerophosphoglycerol [cytosol] + H+ [cytosol] + Phosphate [cytosol] | several | - | - | -
D-galacturonate transport via proton symport, reversible (periplasm) | D-Galacturonate [periplasm] + H+ [periplasm] <=> D-Galacturonate [cytosol] + H+ [cytosol] | several | - | WP_016166525.1 | -
D-glucuronate transport via proton symport, reversible (periplasm) | D-Glucuronate [periplasm] + H+ [periplasm] <=> D-Glucuronate [cytosol] + H+ [cytosol] | several | - | WP_016166525.1 | -
L-glutamate transport via ABC system (periplasm) | ATP [cytosol] + H2O [cytosol] + L-Glutamate [periplasm] => ADP [cytosol] + L-Glutamate [cytosol] + H+ [cytosol] + Phosphate [cytosol] | several | 3.6.3.21 | WP_016165750.1 and F4W09_RS05605 [WP_016165751_1] and F4W09_RS05600 [WP_016165752_1] and F4W09_RS05595 [WP_016165753_1] | -
4-aminobutyrate/glutamate antiport (periplasm) | 4-Aminobutanoate [cytosol] + L-Glutamate [periplasm] <=> L-Glutamate [cytosol] + 4-Aminobutanoate [periplasm] | several | - | - | -
4-aminobutyrate transport in via proton symport (periplasm) | 4-Aminobutanoate [periplasm] + H+ [periplasm] => 4-Aminobutanoate [cytosol] + H+ [cytosol] | several | - | WP_016168788.1 | -
L-glutamate transport via proton symport, reversible (periplasm) | L-Glutamate [periplasm] + H+ [periplasm] <=> L-Glutamate [cytosol] + H+ [cytosol] | several | - | gltP [WP_016165920_1] | -
Na+/glutamate symport (periplasm) | L-Glutamate [periplasm] + Sodium [periplasm] => L-Glutamate [cytosol] + Sodium [cytosol] | several | - | gltS [WP_016165838_1] | -
Glycine betaine transport via proton symport (periplasm) | Glycine betaine [periplasm] + H+ [periplasm] => Glycine betaine [cytosol] + H+ [cytosol] | several | - | WP_016165517.1 | -
Sn-Glycerol 3-phosphate transport via ABC system (periplasm) | ATP [cytosol] + H2O [cytosol] + Glycerol 3-phosphate [periplasm] => ADP [cytosol] + Glycerol 3-phosphate [cytosol] + H+ [cytosol] + Phosphate [cytosol] | several | 3.6.3.20 | - | -
Glycolate transport via proton symport, reversible (periplasm) | Glycolate [periplasm] + H+ [periplasm] <=> Glycolate [cytosol] + H+ [cytosol] | several | - | WP_026440861.1 | -
Glycolate transport via sodium symport (periplasm) | Glycolate [periplasm] + Sodium [periplasm] => Glycolate [cytosol] + Sodium [cytosol] | several | - | WP_016168809.1 | -
Glycerol transport via channel (periplasm) | Glycerol [cytosol] <=> Glycerol [periplasm] | several | - | none (spontaneous) | -
Glycine transport in via proton symport (periplasm) | Glycine [periplasm] + H+ [periplasm] => Glycine [cytosol] + H+ [cytosol] | several | - | F4W09_RS04790 [WP_016165906_1] | -
Guanine transport in via proton symport (periplasm) | Guanine [periplasm] + H+ [periplasm] => Guanine [cytosol] + H+ [cytosol] | several | - | WP_016165370.1 | -
H2O transport via diffusion (periplasm) | H2O [periplasm] <=> H2O [cytosol] | several | - | none (spontaneous) | -
Hydrogen transport diffusion (periplasm) | H2 [periplasm] <=> H2 [cytosol] | several | - | none (spontaneous) | -
3-hydroxycinnamic acid transport via proton symport, reversible (periplasm) | 3-hydroxycinnamic acid [periplasm] + H+ [periplasm] <=> 3-hydroxycinnamic acid [cytosol] + H+ [cytosol] | several | - | WP_016166490.1 or mhpT [WP_016168895_1] | -
Hexanoate transport via proton symport, reversible (periplasm) | H+ [periplasm] + Hexanoate (n-C6:0) [periplasm] <=> H+ [cytosol] + Hexanoate (n-C6:0) [cytosol] | several | - | - | -
L-histidine transport via ABC system (periplasm) | ATP [cytosol] + H2O [cytosol] + L-Histidine [periplasm] => ADP [cytosol] + H+ [cytosol] + L-Histidine [cytosol] + Phosphate [cytosol] | several | 3.6.3.21 | WP_016168901.1 and WP_016168902.1 and WP_016168903.1 and WP_016168904.1 | -
L-histidine reversible transport via proton symport (periplasm) | H+ [periplasm] + L-Histidine [periplasm] <=> H+ [cytosol] + L-Histidine [cytosol] | several | - | WP_016166181.1 | -
3-(3-hydroxyphenyl)propionate transport via proton symport, reversible (periplasm) | 3-(3-hydroxy-phenyl)propionate [periplasm] + H+ [periplasm] <=> 3-(3-hydroxy-phenyl)propionate [cytosol] + H+ [cytosol] | several | - | WP_016166490.1 or mhpT [WP_016168895_1] | -
ICITt kt | H+ [periplasm] + Isocitrate [periplasm] <=> H+ [cytosol] + Isocitrate [cytosol] | several | - | WP_016166969.1 | -
L-isoleucine reversible transport via proton symport (periplasm) | H+ [periplasm] + L-Isoleucine [periplasm] <=> H+ [cytosol] + L-Isoleucine [cytosol] | several | - | WP_016167709.1 | -
Isethionate transport via ABC system (periplasm) | ATP [cytosol] + H2O [cytosol] + Isethionic acid [periplasm] => ADP [cytosol] + H+ [cytosol] + Isethionic acid [cytosol] + Phosphate [cytosol] | several | - | (WP_016165702.1 and WP_016165705.1 and WP_016165706.1) or (WP_016165703.1 and WP_016165705.1 and WP_016165706.1) | -
KDO(2)-lipid IV A transport via ABC system (periplasm) | ATP [cytosol] + H2O [cytosol] + KDO(2)-lipid IV(A) [cytosol] => ADP [cytosol] + H+ [cytosol] + Phosphate [cytosol] + KDO(2)-lipid IV(A) [periplasm] | several | - | WP_016168056.1 | -
L-leucine reversible transport via proton symport (periplasm) | H+ [periplasm] + L-Leucine [periplasm] <=> H+ [cytosol] + L-Leucine [cytosol] | several | - | WP_016167709.1 | -
L-lactate reversible transport via proton symport (periplasm) | H+ [periplasm] + L-Lactate [periplasm] <=> H+ [cytosol] + L-Lactate [cytosol] | several | - | WP_026440861.1 | -
D-Malate transport via proton symport (2 H) (periplasm) | 2 H+ [periplasm] + D-Malate [periplasm] => 2 H+ [cytosol] + D-Malate [cytosol] | several | - | F4W09_RS03990 [WP_016167474_1] | -
Malate transport via proton symport (2 H) (periplasm) | 2 H+ [periplasm] + L-Malate [periplasm] => 2 H+ [cytosol] + L-Malate [cytosol] | several | - | F4W09_RS03990 [WP_016167474_1] | -
Methanol reversible transport via diffusion (periplasm) | Methanol [periplasm] <=> Methanol [cytosol] | several | - | none (spontaneous) | -
S-methylmethionine permease (periplasm) | H+ [periplasm] + S-Methyl-L-methionine [periplasm] => H+ [cytosol] + S-Methyl-L-methionine [cytosol] | several | - | WP_016166986.1 | -
Methanesulfonate transport via ABC system (periplasm) | ATP [cytosol] + H2O [cytosol] + Methanesulfonate [periplasm] => ADP [cytosol] + H+ [cytosol] + Methanesulfonate [cytosol] + Phosphate [cytosol] | several | - | (WP_016165702.1 and WP_016165705.1 and WP_016165706.1) or (WP_016165703.1 and WP_016165705.1 and WP_016165706.1) | -
Nitrate transport in via proton symport (periplasm) | H+ [periplasm] + Nitrate [periplasm] => H+ [cytosol] + Nitrate [cytosol] | several | - | WP_016166964.1 | -
Oxaloacetate transport via proton symport 2 H  periplasm | 2 H+ [periplasm] + Oxaloacetate [periplasm] => 2 H+ [cytosol] + Oxaloacetate [cytosol] | several | - | F4W09_RS03990 [WP_016167474_1] or WP_016168666.1 | -
Orotate transport via proton symport (2 H) (periplasm) | 2 H+ [periplasm] + Orotate [periplasm] => 2 H+ [cytosol] + Orotate [cytosol] | several | - | F4W09_RS03990 [WP_016167474_1] | -
Oxalate:Formate antiporter (periplasm) | Formate [cytosol] + Oxalate [periplasm] <=> Oxalate [cytosol] + Formate [periplasm] | several | - | - | -
Phosphatidate transport via ABC system (n-C12:0, periplasm) | ATP [cytosol] + H2O [cytosol] + 1,2-didodecanoyl-sn-glycerol 3-phosphate [cytosol] => ADP [cytosol] + H+ [cytosol] + Phosphate [cytosol] + 1,2-didodecanoyl-sn-glycerol 3-phosphate [periplasm] | several | - | WP_016168056.1 | -
Phosphatidate transport via ABC system (n-C14:0, periplasm) | ATP [cytosol] + H2O [cytosol] + 1,2-ditetradecanoyl-sn-glycerol 3-phosphate [cytosol] => ADP [cytosol] + H+ [cytosol] + Phosphate [cytosol] + 1,2-ditetradecanoyl-sn-glycerol 3-phosphate [periplasm] | several | - | WP_016168056.1 | -
Phosphatidate transport via ABC system (n-C14:1, periplasm) | ATP [cytosol] + H2O [cytosol] + 1,2-ditetradec-7-enoyl-sn-glycerol 3-phosphate [cytosol] => ADP [cytosol] + H+ [cytosol] + Phosphate [cytosol] + 1,2-ditetradec-7-enoyl-sn-glycerol 3-phosphate [periplasm] | several | - | WP_016168056.1 | -
Phosphatidate transport via ABC system (n-C16:0, periplasm) | ATP [cytosol] + H2O [cytosol] + 1,2-dihexadecanoyl-sn-glycerol 3-phosphate [cytosol] => ADP [cytosol] + H+ [cytosol] + Phosphate [cytosol] + 1,2-dihexadecanoyl-sn-glycerol 3-phosphate [periplasm] | several | - | WP_016168056.1 | -
Phosphatidate transport via ABC system (n-C16:1, periplasm) | ATP [cytosol] + H2O [cytosol] + 1,2-dihexadec-9-enoyl-sn-glycerol 3-phosphate [cytosol] => ADP [cytosol] + H+ [cytosol] + Phosphate [cytosol] + 1,2-dihexadec-9-enoyl-sn-glycerol 3-phosphate [periplasm] | several | - | WP_016168056.1 | -